Gluconeogenesis in Paenibacillus amylolyticus

Class: Carbohydrate biosynthesis. Proteins placed by automatic annotation (unreviewed entries).

Member: fructose-bisphosphatase (EC 3.1.3.11). Genes: fbp (EC604_07335, A0A5M9WPW2)
  beta-D-fructose 1,6-bisphosphate + H2O = beta-D-fructose 6-phosphate + phosphate [RHEA:11064]
Member: glucose-6-phosphate isomerase (EC 5.3.1.9). Genes: pgi (EC604_06405, A0A5M9WPE0)
  alpha-D-glucose 6-phosphate = beta-D-fructose 6-phosphate [RHEA:11816]
Member: triose-phosphate isomerase (EC 5.3.1.1). Genes: tpiA (EC604_21790, A0A5M9WYJ8)
  D-glyceraldehyde 3-phosphate = dihydroxyacetone phosphate [RHEA:18585]
Member: L-serine ammonia-lyase (EC 4.3.1.17). Genes: sdaAB (EC604_18455, A0A5M9WWH8)
  L-serine = pyruvate + NH4(+) [RHEA:19169]
